# Chromatin organisation > post-translational histone modification > histone acetylation > histone acetyltransferase (HAC/HPCAT)

Organism: Musa acuminata
Source: MapMan bin assignment (PLAZA 5.0)

Genes assigned to this bin (5):
Ma05_g04800, Ma06_g10870, Ma06_g37900, Ma07_g21240, Ma10_g31050

Identifier: 12.3.1.2
Parent bin: Chromatin organisation > post-translational histone modification > histone acetylation
